MapMan bin: Amino acid metabolism > biosynthesis > glutamate family > glutamate-derived amino acids > proline > main pathway > pyrroline-5-carboxylate reductase
Species: Calamus simplicifolius
Database: MapMan bin assignment (PLAZA 5.0)
Identifier: 4.1.1.1.4.1.2
Parent bin: Amino acid metabolism > biosynthesis > glutamate family > glutamate-derived amino acids > proline > main pathway

Genes assigned to this bin (2):
- CALSI_Maker00043910
- CALSI_Maker00009453
